Organism: Lonicera japonica
Source: MapMan bin assignment (PLAZA 5.0)

Genes assigned to this bin (2):
- Lj9A551T46
- Lj1A961T79

MapMan bin: RNA processing > mRNA silencing > transacting siRNA pathway > regulatory protein (CLSY3/4)
Identifier: 16.9.1.2
Parent bin: RNA processing > mRNA silencing > transacting siRNA pathway
